Organism: Zoogloea dura. Proteins placed by automatic annotation (unreviewed entries).

Sub-pathway: pyridoxal 5'-phosphate from pyridoxine 5'-phosphate
Step 1 of 1: pyridoxal 5'-phosphate synthase (EC 1.4.3.5). Genes: pdxH (HHL15_05155, A0A848FYW9)
  pyridoxine 5'-phosphate + O2 = pyridoxal 5'-phosphate + H2O2 [RHEA:15149]
  pyridoxamine 5'-phosphate + O2 + H2O = pyridoxal 5'-phosphate + H2O2 + NH4(+) [RHEA:15817]

Pathway: pyridoxal 5'-phosphate salvage (cofactor metabolism) in Zoogloea dura.
